EMBL GEMs Agreia bicolorata VKM Ac 1804: Transport
Organism: Agreia bicolorata VKM Ac 1804
89 reactions and 91 genes.
The model file names no subsystems; reactions are grouped by the subsystem or pathway that their identifiers have in BiGG, VMH, KEGG or MetaCyc, so a group may be only a fragment of its pathway.

1. 2 Phosphoglycolate transport inout via proton symport (2PGLYCt6)
   H+ [extracellular space] + 2-Phosphoglycolate [extracellular space] ⇌ 2-Phosphoglycolate [cytosol] + H+ [cytosol]

2. 5 Methylthio D ribose transport inout via proton symport (5MTRt2)
   5-Methylthio-D-ribose [extracellular space] + H+ [extracellular space] ⇌ 5-Methylthio-D-ribose [cytosol] + H+ [cytosol]

3. L arabinitol transport via passive diffusion (ABTt_1)
   L Arabinitol [extracellular space] ⇌ L Arabinitol [cytosol]

4. ACYSBMNt
   Acetyl-cystine-bimane [cytosol] ⇌ Acetyl-cystine-bimane [extracellular space]

5. Adenosine transport in via proton symport (ADNt2)
   Adenosine [extracellular space] + H+ [extracellular space] → Adenosine [cytosol] + H+ [cytosol]
   Genes: WP_044442251.1

6. L-arabinose transport via ABC system (ARBabc), EC 3.6.3.17
   ATP [cytosol] + H2O [cytosol] + L-Arabinose [extracellular space] → ADP [cytosol] + L-Arabinose [cytosol] + H+ [cytosol] + Phosphate [cytosol]
   Genes: WP_044439638.1 or (WP_044439829.1 and WP_044440540.1 and WP_044441376.1)

7. L-arabinose transport via proton symport (ARBt2r)
   L-Arabinose [extracellular space] + H+ [extracellular space] ⇌ L-Arabinose [cytosol] + H+ [cytosol]
   Genes: WP_078715087.1

8. L asparagine reversible transport via proton symport (ASNt2r)
   L-Asparagine [extracellular space] + H+ [extracellular space] ⇌ L-Asparagine [cytosol] + H+ [cytosol]
   Genes: WP_078713696.1

9. BMNt
   Bimane [cytosol] ⇌ Bimane [extracellular space]

10. Butanesulfonate transport via ABC system (BUTSabc)
   ATP [cytosol] + H2O [cytosol] + Butanesulfonate [extracellular space] → ADP [cytosol] + H+ [cytosol] + Phosphate [cytosol] + Butanesulfonate [cytosol]

11. Cadmium transport out via ABC system (CD2abc1), EC 3.6.3.46
   ATP [cytosol] + Cadmium [cytosol] + H2O [cytosol] → ADP [cytosol] + H+ [cytosol] + Phosphate [cytosol] + Cadmium [extracellular space]
   Genes: WP_044439015.1

12. Cadminum transport out via antiport (CD2t4)
   Cadmium [cytosol] + H+ [extracellular space] + Potassium [extracellular space] → H+ [cytosol] + Potassium [cytosol] + Cadmium [extracellular space]
   Genes: WP_044438818.1

13. Choline transport via ABC system (CHLabc)
   ATP [cytosol] + H2O [cytosol] + Choline [extracellular space] → ADP [cytosol] + Choline [cytosol] + H+ [cytosol] + Phosphate [cytosol]
   Genes: WP_044442977.1 and WP_044442978.1 and WP_044442979.1 and WP_044442980.1

14. Citrate transport in via Mg complex (CITt10)
   Citrate [extracellular space] + H+ [extracellular space] + Magnesium [extracellular space] → Citrate [cytosol] + H+ [cytosol] + Magnesium [cytosol]
   Genes: WP_044439446.1

15. Citrate transport in via Mn complex (CITt11)
   Citrate [extracellular space] + H+ [extracellular space] + Mn2+ [extracellular space] → Citrate [cytosol] + H+ [cytosol] + Mn2+ [cytosol]
   Genes: WP_044439446.1

16. Citrate transport in via Ni complex (CITt12)
   Citrate [extracellular space] + H+ [extracellular space] + Nickel [extracellular space] → Citrate [cytosol] + H+ [cytosol] + Nickel [cytosol]
   Genes: WP_044439446.1

17. Citrate transport in via Ca complex (CITt14)
   Calcium [extracellular space] + Citrate [extracellular space] + H+ [extracellular space] → Calcium [cytosol] + Citrate [cytosol] + H+ [cytosol]
   Genes: WP_044439446.1

18. Chloride transport via proton antiport (2:1) (periplasm) (CLt3r_2)
   H+ [cytosol] + 2 Chloride [extracellular space] ⇌ 2 Chloride [cytosol] + H+ [extracellular space]

19. L-carnitine transport via ABC system (CRNabc)
   ATP [cytosol] + H2O [cytosol] + L-Carnitine [extracellular space] → ADP [cytosol] + L-Carnitine [cytosol] + H+ [cytosol] + Phosphate [cytosol]
   Genes: WP_044442977.1 and WP_044442978.1 and WP_044442979.1 and WP_044442980.1

20. Cytosine transport in via proton symport (CSNt2)
   Cytosine [extracellular space] + H+ [extracellular space] → Cytosine [cytosol] + H+ [cytosol]
   Genes: WP_044442251.1

21. Copper export via ATPase (Cut1), EC 3.6.3.4
   ATP [cytosol] + Cu2+ [cytosol] + H2O [cytosol] → ADP [cytosol] + H+ [cytosol] + Phosphate [cytosol] + Cu2+ [extracellular space]
   Genes: WP_044439015.1 or WP_084605906.1

22. Diacetyl transport out via proton antiport (DACTt3)
   H+ [extracellular space] + Diacetyl [cytosol] → H+ [cytosol] + Diacetyl [extracellular space]

23. Dextrin transport in via proton symport (DEXTRINt2)
   H+ [extracellular space] + Dextrin [extracellular space] → H+ [cytosol] + Dextrin [cytosol]

24. Ferric iron uptake, plasma membrane (FE3t)
   Fe3+ [extracellular space] → Fe3+ [cytosol]
   Genes: WP_044438913.1 and WP_044438914.1 and WP_044438916.1

25. D-fructose transport via PEP:Pyr PTS (FRUpts)
   Phosphoenolpyruvate [cytosol] + D-Fructose [extracellular space] → D-Fructose 1-phosphate [cytosol] + Pyruvate [cytosol]
   Genes: WP_044439566.1

26. D-fructose transport in via proton symport (periplasm) (FRUt3)
   D-Fructose [periplasm] + H+ [periplasm] → D-Fructose [cytosol] + H+ [cytosol]
   Genes: WP_044442034.1

27. Fumarate reversible transport via symport (FUMt2r)
   Fumarate [extracellular space] + H+ [extracellular space] ⇌ Fumarate [cytosol] + H+ [cytosol]
   Genes: WP_044439611.1

28. D-galactonate transport via proton symport, reversible (GALCTNt2r)
   D-Galactonate [extracellular space] + H+ [extracellular space] ⇌ D-Galactonate [cytosol] + H+ [cytosol]
   Genes: WP_044440713.1

29. D galactose transport in via proton symport (GALt2)
   D-Galactose [extracellular space] + H+ [extracellular space] → D-Galactose [cytosol] + H+ [cytosol]
   Genes: WP_078715087.1

30. D-glucose transport via ABC system (GLCabc), EC 3.6.3.17
   ATP [cytosol] + H2O [cytosol] + D-Glucose [extracellular space] → ADP [cytosol] + D-Glucose [cytosol] + H+ [cytosol] + Phosphate [cytosol]
   Genes: WP_044440180.1 and WP_044443610.1 and WP_078714669.1

31. L-glutamine transport via ABC system (GLNabc), EC 3.6.3.21
   ATP [cytosol] + H2O [cytosol] + L-Glutamine [extracellular space] → ADP [cytosol] + L-Glutamine [cytosol] + H+ [cytosol] + Phosphate [cytosol]
   Genes: (WP_044443844.1 and WP_044443846.1 and WP_044443848.1) or (WP_044442194.1 and WP_044443033.1 and WP_084606201.1 and WP_084606299.1)

32. L-glutamate transport via ABC system (GLUabc), EC 3.6.3.21
   ATP [cytosol] + H2O [cytosol] + L-Glutamate [extracellular space] → ADP [cytosol] + L-Glutamate [cytosol] + H+ [cytosol] + Phosphate [cytosol]
   Genes: WP_084606047.1 and WP_084606299.1

33. Glucan transport via ATP transporter (GLUCAN2abc)
   ATP [cytosol] + H2O [cytosol] + Beta-1,3/1,4-glucan (Barley, n=6, Glc beta1->3,4 Glc) [extracellular space] → ADP [cytosol] + H+ [cytosol] + Phosphate [cytosol] + Beta-1,3/1,4-glucan (Barley, n=6, Glc beta1->3,4 Glc) [cytosol]

34. Glucan transport via ATP transporter (GLUCANabc)
   ATP [cytosol] + H2O [cytosol] + Beta-1,3/1,4-glucan (Barley, n=4, Glc beta1->3,4 Glc) [extracellular space] → ADP [cytosol] + H+ [cytosol] + Phosphate [cytosol] + Beta-1,3/1,4-glucan (Barley, n=4, Glc beta1->3,4 Glc) [cytosol]

35. Glycine betaine transport via ABC system (GLYBabc)
   ATP [cytosol] + H2O [cytosol] + Glycine betaine [extracellular space] → ADP [cytosol] + Glycine betaine [cytosol] + H+ [cytosol] + Phosphate [cytosol]
   Genes: (WP_044443172.1 and WP_078714967.1 and WP_084606216.1) or (WP_044442977.1 and WP_044442978.1 and WP_044442979.1 and WP_044442980.1)

36. Glycine betaine transport via proton symport, reversible (GLYBt2r)
   Glycine betaine [extracellular space] + H+ [extracellular space] ⇌ Glycine betaine [cytosol] + H+ [cytosol]
   Genes: WP_078715268.1

37. Sn-Glycerol 3-phosphate transport via ABC system (GLYC3Pabc), EC 3.6.3.20
   ATP [cytosol] + H2O [cytosol] + Glycerol 3-phosphate [extracellular space] → ADP [cytosol] + Glycerol 3-phosphate [cytosol] + H+ [cytosol] + Phosphate [cytosol]
   Genes: (WP_044440625.1 and WP_044441147.1 and WP_044441376.1) or (WP_044440180.1 and WP_044441147.1 and WP_044441952.1 and WP_084606023.1)

38. Glycerol transport via uniport (facilitated diffusion) (GLYCt1)
   Glycerol [extracellular space] → Glycerol [cytosol]
   Genes: WP_084606226.1

39. Hexadecanoate transport via proton symport (HDCAt2pp)
   H+ [periplasm] + Hexadecanoate (n-C16:0) [periplasm] → H+ [cytosol] + Hexadecanoate (n-C16:0) [cytosol]
   Genes: WP_044441022.1

40. Hexanesulfonate transport via ABC system (HEXSabc)
   ATP [cytosol] + H2O [cytosol] + Hexanesulfonate [extracellular space] → ADP [cytosol] + H+ [cytosol] + Phosphate [cytosol] + Hexanesulfonate [cytosol]

41. L histidine reversible transport via proton symport (HISt2r)
   H+ [extracellular space] + L-Histidine [extracellular space] ⇌ H+ [cytosol] + L-Histidine [cytosol]
   Genes: WP_044442281.1

42. Ydroxyphenylacetate transport in via proton symporter (HPACt2r)
   H+ [extracellular space] + 4-Hydroxyphenylacetate [extracellular space] ⇌ H+ [cytosol] + 4-Hydroxyphenylacetate [cytosol]
   Genes: WP_044439101.1

43. Isocitrate transport in via Mg complex (ICITt10)
   H+ [extracellular space] + Magnesium [extracellular space] + Isocitrate [extracellular space] → H+ [cytosol] + Isocitrate [cytosol] + Magnesium [cytosol]
   Genes: WP_044439446.1

44. Inosine transport in via proton symport (INSt2)
   H+ [extracellular space] + Inosine [extracellular space] → H+ [cytosol] + Inosine [cytosol]
   Genes: WP_044442251.1

45. Inositol transport in via proton symport (INSTt2)
   H+ [extracellular space] + Myo-Inositol [extracellular space] ⇌ H+ [cytosol] + Myo-Inositol [cytosol]
   Genes: WP_078715087.1

46. Potassium ABC transporter (Kabc), EC 3.6.3.12
   ATP [cytosol] + H2O [cytosol] + Potassium [extracellular space] → ADP [cytosol] + H+ [cytosol] + Potassium [cytosol] + Phosphate [cytosol]
   Genes: WP_044440841.1 and WP_044440843.1 and WP_044440845.1

47. Potassium transport via uniport (facilitated diffusion) (Kt1)
   Potassium [extracellular space] → Potassium [cytosol]
   Genes: WP_044438949.1

48. Lactose transport via ABC system (import) (LCTSabc)
   ATP [cytosol] + H2O [cytosol] + Lactose [extracellular space] → ADP [cytosol] + H+ [cytosol] + Lactose [cytosol] + Phosphate [cytosol]
   Genes: (WP_044439434.1 and WP_044440544.1 and WP_044441146.1) or (WP_044439487.1 and WP_052521409.1 and WP_084606023.1)

49. L LACt3 (L_LACt3)
   L-Lactate [cytosol] + H+ [extracellular space] → H+ [cytosol] + L-Lactate [extracellular space]
   Genes: WP_078713982.1

50. Laminoribiose transport via ABC-transporter (LMN2abc)
   ATP [cytosol] + H2O [cytosol] + Laminaribiose [extracellular space] → ADP [cytosol] + H+ [cytosol] + Phosphate [cytosol] + Laminaribiose [cytosol]

51. L lysine transport out via proton antiport reversible (LYSt3r)
   L-Lysine [cytosol] + H+ [extracellular space] → H+ [cytosol] + L-Lysine [extracellular space]
   Genes: WP_044441064.1

52. L malate reversible transport via proton symport (MALt2r)
   H+ [extracellular space] + L-Malate [extracellular space] ⇌ H+ [cytosol] + L-Malate [cytosol]
   Genes: WP_044439611.1

53. Maltose transport via ABC system (MALTabc), EC 3.6.3.19
   ATP [cytosol] + H2O [cytosol] + Maltose [extracellular space] → ADP [cytosol] + H+ [cytosol] + Maltose [cytosol] + Phosphate [cytosol]
   Genes: (WP_044438856.1 and WP_044438857.1 and WP_044438858.1) or (WP_044440180.1 and WP_044443610.1 and WP_078714669.1)

54. MALTHPabc
   ATP [cytosol] + H2O [cytosol] + Maltoheptaose [extracellular space] → ADP [cytosol] + H+ [cytosol] + Maltoheptaose [cytosol] + Phosphate [cytosol]
   Genes: WP_044440180.1 and WP_044443610.1 and WP_078714669.1

55. L-methionine transport via ABC system (METabc)
   ATP [cytosol] + H2O [cytosol] + L-Methionine [extracellular space] → ADP [cytosol] + H+ [cytosol] + L-Methionine [cytosol] + Phosphate [cytosol]
   Genes: WP_044438799.1 and WP_044441594.1 and WP_044441595.1

56. Magnesium transport in/out via permease (no H+) (MGt5)
   Magnesium [extracellular space] → Magnesium [cytosol]
   Genes: WP_044438897.1 or WP_078713470.1

57. Manganese transport in via proton symport (MNt2)
   H+ [extracellular space] + Mn2+ [extracellular space] → H+ [cytosol] + Mn2+ [cytosol]
   Genes: WP_044439701.1

58. Molybdate transport via ABC system (MOBDabc), EC 3.6.3.29
   ATP [cytosol] + H2O [cytosol] + Molybdate [extracellular space] → ADP [cytosol] + H+ [cytosol] + Molybdate [cytosol] + Phosphate [cytosol]

59. Sodium proton antiporter (H:NA is 2) (NAt3_2)
   Sodium [cytosol] + 2 H+ [extracellular space] → 2 H+ [cytosol] + Sodium [extracellular space]
   Genes: WP_044442545.1

60. O-antigen unit (O5) translocase (OAO5t3pp)
   H+ [periplasm] + Undecaprenyl diphosphate galactose-rhamnose-mannose-abequose-acetyl [cytosol] → H+ [cytosol] + Undecaprenyl diphosphate galactose-rhamnose-mannose-abequose-acetyl [periplasm]

61. O-antigen unit (O5) translocase (OAO5t3ex)
   Undecaprenyl diphosphate galactose-rhamnose-mannose-abequose-acetyl [periplasm] → Undecaprenyl diphosphate galactose-rhamnose-mannose-abequose-acetyl [extracellular space]

62. Phosphate transport via ABC system (PIabc), EC 3.6.3.27
   ATP [cytosol] + H2O [cytosol] + Phosphate [extracellular space] → ADP [cytosol] + H+ [cytosol] + 2 Phosphate [cytosol]
   Genes: WP_044440140.1

63. Phosphate transport in/out via three Na+ symporter (PIt7)
   3 Sodium [extracellular space] + Phosphate [extracellular space] → 3 Sodium [cytosol] + Phosphate [cytosol]

64. L-proline transport via ABC system (PROabc)
   ATP [cytosol] + H2O [cytosol] + L-Proline [extracellular space] → ADP [cytosol] + H+ [cytosol] + Phosphate [cytosol] + L-Proline [cytosol]
   Genes: (WP_044443172.1 and WP_078714967.1 and WP_084606216.1) or (WP_044442977.1 and WP_044442978.1 and WP_044442979.1 and WP_044442980.1)

65. Raffinose transport in via proton symport (RAFFINt2)
   H+ [extracellular space] + Raffinose [extracellular space] → H+ [cytosol] + Raffinose [cytosol]

66. D-ribose transport via ABC system (RIBabc), EC 3.6.3.17
   ATP [cytosol] + H2O [cytosol] + D-Ribose [extracellular space] → ADP [cytosol] + H+ [cytosol] + Phosphate [cytosol] + D-Ribose [cytosol]
   Genes: (WP_044440180.1 and WP_044443610.1 and WP_078714669.1) or (WP_044441035.1 and WP_044441037.1 and WP_044441447.1 and WP_078714481.1)

67. Nicotinamide riboside transport into periplasm (RNAMtex)
   N Ribosylnicotinamide C11H15N2O5 [extracellular space] → N Ribosylnicotinamide C11H15N2O5 [periplasm]

68. Nicotinamide riboside transport (RNAMtpp)
   N Ribosylnicotinamide C11H15N2O5 [periplasm] → N Ribosylnicotinamide C11H15N2O5 [cytosol]
   Genes: WP_044439863.1

69. L-serine transport via ABC system (periplasm) (SERabcpp)
   ATP [cytosol] + H2O [cytosol] + L-Serine [periplasm] → ADP [cytosol] + H+ [cytosol] + Phosphate [cytosol] + L-Serine [cytosol]
   Genes: WP_044440069.1 and WP_044440071.1 and WP_044440073.1 and WP_044440074.1 and WP_084605941.1

70. SKMt2
   H+ [extracellular space] + Shikimate [extracellular space] ⇌ H+ [cytosol] + Shikimate [cytosol]
   Genes: WP_044441773.1

71. Sulfate transport in via proton symport (SO4t2)
   H+ [extracellular space] + Sulfate [extracellular space] → H+ [cytosol] + Sulfate [cytosol]
   Genes: WP_044443678.1 or WP_084606024.1

72. Spermidine transport via ABC system (SPMDabc), EC 3.6.3.31
   ATP [cytosol] + H2O [cytosol] + Spermidine [extracellular space] → ADP [cytosol] + H+ [cytosol] + Phosphate [cytosol] + Spermidine [cytosol]

73. Sucrose ABC transporter (periplasm) (SUCRabcpp_syn)
   ATP [cytosol] + H2O [cytosol] + Sucrose [periplasm] → ADP [cytosol] + H+ [cytosol] + Phosphate [cytosol] + Sucrose [cytosol]
   Genes: WP_044440677.1 and WP_044441569.1 and WP_044441570.1 and WP_078713235.1

74. Tartrate/succinate antiporter (TARTRt7)
   Succinate [cytosol] + L-tartrate [extracellular space] ⇌ L-tartrate [cytosol] + Succinate [extracellular space]
   Genes: WP_044439101.1

75. Taurine transport via ABC system (TAURabc), EC 3.6.3.36
   ATP [cytosol] + H2O [cytosol] + Taurine [extracellular space] → ADP [cytosol] + H+ [cytosol] + Phosphate [cytosol] + Taurine [cytosol]

76. L threonine reversible transport via proton symport (THRt2r)
   H+ [extracellular space] + L-Threonine [extracellular space] ⇌ H+ [cytosol] + L-Threonine [cytosol]
   Genes: WP_044439220.1

77. Trehalose  transport via ABC system (TREabc)
   ATP [cytosol] + H2O [cytosol] + Trehalose [extracellular space] → ADP [cytosol] + H+ [cytosol] + Phosphate [cytosol] + Trehalose [cytosol]
   Genes: WP_044440180.1 and WP_044443610.1 and WP_078714669.1

78. Uracil transport in via proton symport (URAt2)
   H+ [extracellular space] + Uracil [extracellular space] → H+ [cytosol] + Uracil [cytosol]
   Genes: WP_044439501.1

79. Urate permease (URATEt_1)
   H+ [extracellular space] + Urate [extracellular space] ⇌ H+ [cytosol] + Urate [cytosol]

80. Xylotriose ABC transport (XYL3abc)
   ATP [cytosol] + H2O [cytosol] + Xylotriose [extracellular space] → ADP [cytosol] + H+ [cytosol] + Phosphate [cytosol] + Xylotriose [cytosol]

81. D-xylose transport via ABC system (XYLabc)
   ATP [cytosol] + H2O [cytosol] + D-Xylose [extracellular space] → ADP [cytosol] + H+ [cytosol] + Phosphate [cytosol] + D-Xylose [cytosol]
   Genes: (WP_044440180.1 and WP_044443610.1 and WP_078714669.1) or (WP_044441622.1 and WP_044441623.1 and WP_044442681.1)

82. Oligo-xylan ABC transport (XYLANabc)
   ATP [cytosol] + H2O [cytosol] + Xylan (4 backbone units, 1 glcur side chain) [extracellular space] → ADP [cytosol] + H+ [cytosol] + Phosphate [cytosol] + Xylan (4 backbone units, 1 glcur side chain) [cytosol]

83. Xylobiose ABC transport (XYLBabc)
   ATP [cytosol] + H2O [cytosol] + Xylobiose [extracellular space] → ADP [cytosol] + H+ [cytosol] + Phosphate [cytosol] + Xylobiose [cytosol]

84. D-xylose transport in via proton symport (XYLt2)
   H+ [extracellular space] + D-Xylose [extracellular space] → H+ [cytosol] + D-Xylose [cytosol]
   Genes: WP_078715087.1

85. Citrate transport in via Co complex (CITt13)
   Citrate [extracellular space] + Co2+ [extracellular space] + H+ [extracellular space] → Citrate [cytosol] + Co2+ [cytosol] + H+ [cytosol]
   Genes: WP_044439446.1

86. Cobalt (Co+2) transport via diffusion (extracellular to cytoplasm) (COBALTt5)
   Co2+ [cytosol] ⇌ Co2+ [extracellular space]
   Genes: WP_078713470.1

87. Cobalt transport via ABC system (COabc)
   ATP [cytosol] + H2O [cytosol] + Co2+ [extracellular space] → ADP [cytosol] + Co2+ [cytosol] + H+ [cytosol] + Phosphate [cytosol]
   Genes: WP_044440345.1 and WP_084606176.1

88. Citrate transport in via Zn complex (CITt15)
   Citrate [extracellular space] + H+ [extracellular space] + Zinc [extracellular space] → Citrate [cytosol] + H+ [cytosol] + Zinc [cytosol]
   Genes: WP_044439446.1

89. Zinc transport out via antiport (ZN2t4)
   Zinc [cytosol] + H+ [extracellular space] + Potassium [extracellular space] → H+ [cytosol] + Potassium [cytosol] + Zinc [extracellular space]
   Genes: WP_044438818.1